Organism: Brachybacterium phenoliresistens. Proteins placed by automatic annotation (unreviewed entries).

Sub-pathway: UDP-alpha-D-glucuronate from UDP-alpha-D-glucose
Step 1 of 1: UDP-glucose 6-dehydrogenase (EC 1.1.1.22). Genes: BF93_16410 (Z9JUG1)
  UDP-alpha-D-glucose + 2 NAD(+) + H2O = UDP-alpha-D-glucuronate + 2 NADH + 3 H(+) [RHEA:23596]

Pathway: UDP-alpha-D-glucuronate biosynthesis (nucleotide-sugar biosynthesis) in Brachybacterium phenoliresistens.
